MapMan bin: RNA biosynthesis > DNA-dependent RNA polymerase (Pol) complexes > Pol I-V shared regulatory components > subunit 7
Species: Lupinus albus
Database: MapMan bin assignment (PLAZA 5.0)
Identifier: 15.1.6.5
Parent bin: RNA biosynthesis > DNA-dependent RNA polymerase (Pol) complexes > Pol I-V shared regulatory components

Genes assigned to this bin (4):
Lalb_Chr03g0035651, Lalb_Chr06g0169331, Lalb_Chr16g0384831, Lalb_Chr19g0130021
